EMBL GEMs Bacillus shacheensis HNA 14: Nitrogen metabolism
Organism: Bacillus shacheensis HNA 14
6 reactions and 4 genes.
The model file names no subsystems; reactions are grouped by the subsystem or pathway that their identifiers have in BiGG, VMH, KEGG or MetaCyc, so a group may be only a fragment of its pathway.

1. Allantoinase, EC 3.5.2.5
   Allantoin + H2O → Allantoate + H+  (cytosol)
   Genes: WP_059104556.1

2. Carbamate kinase, EC 2.7.2.2
   ATP + CO2 + Ammonium ⇌ ADP + Carbamoyl phosphate + 2 H+  (cytosol)
   Genes: WP_059104563.1

3. Nitric oxide dioxygenase, EC 1.14.12.17
   NADH + 2 Nitric oxide + 2 O2 → H+ + NAD+ + 2 Nitrate  (cytosol)
   Genes: WP_059103131.1

4. Nitric oxide dioxygenase, EC 1.14.12.17
   NADPH + 2 Nitric oxide + 2 O2 → H+ + NADP+ + 2 Nitrate  (cytosol)
   Genes: WP_059103131.1

5. Nitrite Reductase (Ubiquinole-8, periplasm)
   3 Ubiquinol-8 [cytosol] + 2 H+ [periplasm] + Nitrite [periplasm] → 3 Ubiquinone-8 [cytosol] + 2 H2O [periplasm] + Ammonium [periplasm]

6. Ureidoglycolate hydrolase, EC 3.5.3.19
   2 H+ + H2O + (-)-Ureidoglycolate → CO2 + Glyoxylate + 2 Ammonium  (cytosol)
   Genes: WP_059104554.1